Peroxisome - Candidatus Velamenicoccus archaeovorus
KEGG pathway vai04146
Organism: Candidatus Velamenicoccus archaeovorus (Prokaryotes > Bacteria > Omnitrophota > Velamenicoccus)
The steps and any description are KEGG's general ones. This genome's genes are matched to them by orthology.
Only part of this genome's gene assignments is listed here.
Class: Cellular Processes > Transport and catabolism

Genes:
- BU251_03635: acetoacetyl-CoA synthetase / long-chain-fatty-acid--CoA ligase [K01897; EC 6.2.1.3]
- BU251_07940: hypothetical protein [K01897; EC 6.2.1.3]
